Pathway: Tyrosine metabolism - Legionella micdadei
KEGG pathway tmc00350
Organism: Legionella micdadei (Prokaryotes > Bacteria > other Gammaproteobacteria > Legionella)
Genes are placed on KEGG's reference pathway by orthology. The organism may not use every step.
Class: Metabolism > Amino acid metabolism

[Tyrosine degradation, tyrosine => homogentisate (module M00044, partly present)]
1. L-Tyrosine <=> 3-(4-Hydroxyphenyl)pyruvate. L-Tyrosine + 2-Oxoglutarate <=> 3-(4-Hydroxyphenyl)pyruvate + L-Glutamate (R00734, EC 2.6.1.1, 2.6.1.9). Catalysed by aspartate aminotransferase: aatA (LMI_0039); histidinol-phosphate aminotransferase: hisC (LMI_1939), hisC (LMI_2325).
2. 3-(4-Hydroxyphenyl)pyruvate => Homogentisate. 3-(4-Hydroxyphenyl)pyruvate + Oxygen <=> Homogentisate + CO2 (R02521, EC 1.13.11.27). Catalysed by 4-hydroxyphenylpyruvate dioxygenase: lly (LMI_2166).
3. Homogentisate => 4-Maleylacetoacetate. Homogentisate + Oxygen <=> 4-Maleylacetoacetate (R02519, EC 1.13.11.5). Catalysed by homogentisate 1,2-dioxygenase: hmgA (LMI_1360).
4. 4-Maleylacetoacetate <=> 4-Fumarylacetoacetate (R03181, EC 5.2.1.2). Catalysed by maleylacetoacetate isomerase: maiA (LMI_2168).
5. 4-Fumarylacetoacetate => Acetoacetate + Fumarate. Acetoacetate + Fumarate <=> 4-Fumarylacetoacetate + H2O (R01364, EC 3.7.1.2). Catalysed by fumarylacetoacetate (FAA) hydrolase: LMI_2167.

[Further reactions]
- Succinate semialdehyde => Succinate. Succinate semialdehyde + NAD+ + H2O <=> Succinate + NADH + H+ (R00713, EC 1.2.1.16). Catalysed by succinate-semialdehyde dehydrogenase / glutarate-semialdehyde dehydrogenase: gabD (LMI_1460).
- Succinate semialdehyde => Succinate. Succinate semialdehyde + NADP+ + H2O <=> Succinate + NADPH + H+ (R00714, EC 1.2.1.16, 1.2.1.79). Catalysed by succinate-semialdehyde dehydrogenase / glutarate-semialdehyde dehydrogenase: gabD.
- 3,4-Dihydroxyphenylethyleneglycol <=> 3,4-Dihydroxymandelaldehyde. 3,4-Dihydroxyphenylethyleneglycol + NAD+ <=> 3,4-Dihydroxymandelaldehyde + NADH + H+ (R04880, EC 1.1.1.1). Catalysed by S-(hydroxymethyl)glutathione dehydrogenase / alcohol dehydrogenase: adhI (LMI_2558); alcohol dehydrogenase, propanol-preferring: adhA (LMI_1192).
